Regulon: Bostr.7200s0184 targets
Species: Boechera stricta
Database: PlantRegMap
Method: promoter scan with the factor's binding motif, no further support

Genes with the motif in their promoter (341):
Bostr.20129s0048, Bostr.7867s0410, Bostr.18473s0227, Bostr.13944s0002, Bostr.18351s0254, Bostr.22157s0016, Bostr.26527s0140, Bostr.0124s0158, Bostr.23794s0602, Bostr.6371s0001, Bostr.20129s0175, Bostr.10273s0470, Bostr.0597s0067, Bostr.13129s0028, Bostr.26959s0359, Bostr.26959s0245, Bostr.23794s0078, Bostr.20129s0255, Bostr.28625s0310, Bostr.20903s0101, Bostr.25993s0220, Bostr.15774s0012, Bostr.29827s0265, Bostr.3148s0018, Bostr.7128s0227,
Bostr.24513s0161, Bostr.15774s0006, Bostr.7200s0115, Bostr.26833s0100, Bostr.26833s0484, Bostr.25219s0217, Bostr.7200s0171, Bostr.23794s0192, Bostr.22252s0069, Bostr.25993s0474, Bostr.26959s0314, Bostr.29827s0224, Bostr.15654s0068, Bostr.7305s0080, Bostr.19424s0167, Bostr.9345s0013, Bostr.26527s0452, Bostr.22252s0198, Bostr.22252s0347, Bostr.3359s0016, Bostr.1460s0037, Bostr.15697s0413, Bostr.26527s0387, Bostr.26833s0948, Bostr.9345s0017,
Bostr.25463s0110, Bostr.26833s0101, Bostr.10273s0121, Bostr.25463s0361, Bostr.8169s0058, Bostr.30275s0056, Bostr.0556s0558, Bostr.28794s0033, Bostr.19424s0489, Bostr.19424s0613, Bostr.26675s0310, Bostr.29044s0076, Bostr.7128s0526, Bostr.18473s0178, Bostr.6758s0032, Bostr.20505s0017, Bostr.26527s0025, Bostr.20129s0059, Bostr.7200s0119, Bostr.0556s0455, Bostr.19424s1039, Bostr.20903s0128, Bostr.27895s0164, Bostr.25219s0157, Bostr.29514s0021,
Bostr.7128s0236, Bostr.10040s0037, Bostr.15774s0220, Bostr.7903s0066, Bostr.29044s0030, Bostr.0556s0798, Bostr.26675s0156, Bostr.19424s0877, Bostr.0597s0001, Bostr.20903s0091, Bostr.15697s0108, Bostr.19424s0612, Bostr.27991s0056, Bostr.15697s0177, Bostr.25463s0270, Bostr.23794s0027, Bostr.7867s0712, Bostr.26959s0212, Bostr.6758s0060, Bostr.0556s0563, Bostr.24513s0042, Bostr.5763s0031, Bostr.12302s0075, Bostr.1774s0039, Bostr.22252s0368,
Bostr.26833s0742, Bostr.3288s0025, Bostr.15697s0144, Bostr.26675s0404, Bostr.13208s0032, Bostr.18473s0198, Bostr.3359s0122, Bostr.29827s0225, Bostr.3640s0135, Bostr.20505s0157, Bostr.10689s0087, Bostr.7867s0559, Bostr.8819s0026, Bostr.7867s0215, Bostr.3148s0199, Bostr.3148s0141, Bostr.2570s0346, Bostr.7867s0981, Bostr.23794s0201, Bostr.0556s0745, Bostr.25993s0546, Bostr.17775s0029, Bostr.13129s0132, Bostr.27991s0009, Bostr.8819s0186,
Bostr.21382s0001, Bostr.26959s0004, Bostr.10040s0272, Bostr.3640s0038, Bostr.16335s0001, Bostr.3751s0048, Bostr.0568s0517, Bostr.8169s0049, Bostr.26833s0148, Bostr.25463s0398, Bostr.27895s0009, Bostr.2570s0099, Bostr.26833s0763, Bostr.25463s0391, Bostr.20903s0191, Bostr.1460s0038, Bostr.26959s0210, Bostr.2021s0101, Bostr.3979s0001, Bostr.7867s0425, Bostr.22252s0339, Bostr.6251s0121, Bostr.10199s0113, Bostr.25993s0480, Bostr.13944s0001,
Bostr.12645s0038, Bostr.25219s0399, Bostr.7305s0081, Bostr.0568s0448, Bostr.18473s0288, Bostr.6864s0267, Bostr.27895s0139, Bostr.27991s0180, Bostr.25463s0381, Bostr.28625s0125, Bostr.3148s0261, Bostr.2983s0053, Bostr.26959s0236, Bostr.18473s0008, Bostr.20129s0311, Bostr.2392s0010, Bostr.20903s0044, Bostr.26833s0485, Bostr.29827s0217, Bostr.2021s0093, Bostr.25993s0251, Bostr.23794s0754, Bostr.15697s0074, Bostr.26833s0090, Bostr.15774s0260,
Bostr.3148s0122, Bostr.18473s0376, Bostr.25219s0239, Bostr.26527s0302, Bostr.7867s1504, Bostr.20903s0001, Bostr.6758s0059, Bostr.29246s0036, Bostr.20129s0047, Bostr.7867s1203, Bostr.28625s0033, Bostr.13671s0460, Bostr.10273s0147, Bostr.2978s0003, Bostr.2570s0005, Bostr.19424s0002, Bostr.19424s0144, Bostr.13129s0249, Bostr.7867s0520, Bostr.3359s0041, Bostr.19424s1081, Bostr.20903s0045, Bostr.2570s0092, Bostr.13158s0039, Bostr.25219s0297,
Bostr.7903s0135, Bostr.28625s0031, Bostr.19424s0565, Bostr.20129s0116, Bostr.5224s0025, Bostr.23794s0365, Bostr.15089s0002, Bostr.7867s1225, Bostr.15697s0325, Bostr.23794s0366, Bostr.7867s0172, Bostr.23794s0050, Bostr.28625s0137, Bostr.13158s0224, Bostr.18473s0295, Bostr.13158s0230, Bostr.22252s0335, Bostr.7128s0320, Bostr.2983s0080, Bostr.13129s0157, Bostr.10040s0284, Bostr.26833s0795, Bostr.19424s0447, Bostr.13671s0213, Bostr.13158s0339,
Bostr.19424s0652, Bostr.13158s0338, Bostr.10689s0108, Bostr.23794s0298, Bostr.27991s0203, Bostr.26326s0127, Bostr.25219s0528, Bostr.26833s0888, Bostr.10273s0345, Bostr.5022s0068, Bostr.13671s0368, Bostr.3640s0133, Bostr.2983s0025, Bostr.25463s0309, Bostr.24513s0065, Bostr.13158s0036, Bostr.29827s0264, Bostr.7128s0382, Bostr.8819s0048, Bostr.23794s0267, Bostr.2392s0004, Bostr.29827s0191, Bostr.23794s0865, Bostr.26833s0969, Bostr.10273s0369,
Bostr.22252s0346, Bostr.25219s0259, Bostr.25219s0307, Bostr.2983s0159, Bostr.13208s0023, Bostr.26833s0633, Bostr.5325s0081, Bostr.19424s0653, Bostr.10273s0374, Bostr.26959s0171, Bostr.29044s0075, Bostr.2902s0353, Bostr.25219s0326, Bostr.26833s0515, Bostr.13129s0242, Bostr.5763s0016, Bostr.9600s0019, Bostr.10273s0146, Bostr.0597s0120, Bostr.24399s0024, Bostr.25993s0418, Bostr.25993s0419, Bostr.26833s0967, Bostr.26833s0240, Bostr.26675s0009,
Bostr.26833s0262, Bostr.19424s1087, Bostr.29514s0020, Bostr.25463s0184, Bostr.4129s0001, Bostr.3640s0039, Bostr.0568s0428, Bostr.2902s0192, Bostr.7867s0109, Bostr.0556s0560, Bostr.0556s0219, Bostr.3148s0050, Bostr.6758s0010, Bostr.20129s0084, Bostr.7867s1210, Bostr.11793s0118, Bostr.2570s0205, Bostr.20129s0544, Bostr.6864s0137, Bostr.7128s0537, Bostr.4824s0016, Bostr.13208s0034, Bostr.13208s0033, Bostr.13129s0110, Bostr.10199s0127,
Bostr.19424s0902, Bostr.3751s0012, Bostr.21942s0005, Bostr.6864s0268, Bostr.30057s0028, Bostr.26527s0217, Bostr.7867s0414, Bostr.3359s0156, Bostr.10689s0065, Bostr.0568s0083, Bostr.30275s0312, Bostr.3359s0046, Bostr.23794s0247, Bostr.12659s0208, Bostr.7867s0145, Bostr.25219s0238, Bostr.26959s0263, Bostr.24340s0013, Bostr.29514s0066, Bostr.19424s0952, Bostr.2983s0183, Bostr.13158s0040, Bostr.29223s0154, Bostr.26833s0442, Bostr.10273s0067,
Bostr.13671s0251, Bostr.19424s0196, Bostr.2570s0292, Bostr.10689s0107, Bostr.26833s0263, Bostr.7903s0017, Bostr.15697s0014, Bostr.26326s0085, Bostr.29223s0104, Bostr.18473s0007, Bostr.10273s0223, Bostr.20903s0143, Bostr.27991s0209, Bostr.13174s0001, Bostr.0556s0768, Bostr.7867s1028
